Pathway: Relaxin signaling pathway - Artibeus jamaicensis (Jamaican fruit-eating bat)
KEGG pathway ajm04926
Organism: Artibeus jamaicensis (Jamaican fruit-eating bat) (Eukaryotes > Animals > Mammals > Chiroptera)
The steps and any description are KEGG's general ones. This genome's genes are matched to them by orthology.
Class: Organismal Systems > Endocrine system

[Interactions and regulation (reference wiring, genes placed by orthology)]
RXFP1 binds GNAO1, GNAS/119055349 [GNAS] and GNAI2/GNAI1/GNAI3.
GNAO1 inhibits ADCY5.
GNAO1 binds GNB1 group (GNB1, GNB2, GNB3, GNB4, GNB5, GNG2, GNG3, GNG4, GNG5, GNG7, GNG8, GNG10, GNG11, GNG12, GNG14, GNG13, GNGT1, GNGT2, 119043168 [GNG5], 128628321 [GNG10], 119049544 [GNG12], 119049645 [GNG12]).
ADCY5 activates 3',5'-Cyclic AMP.
3',5'-Cyclic AMP activates PRKACA/PRKACB.
PRKACA/PRKACB activates CREB1 group (CREB1, ATF2, ATF4, CREB3, CREB3L4, CREB3L3, CREB3L1, CREB3L2, CREB5, ATF6B, 119045974 [ATF4]) and NFKBIA by phosphorylation.
CREB1 group induces expression of VEGFA group (VEGFA, VEGFB, VEGFC, VEGFD).
NFKBIA dissociates from NFKB1/RELA.
NFKB1/RELA induces expression of VEGFA group, NOS2 and MMP2/MMP9.
GNB1 group activates PIK3CA group (PIK3CA, PIK3CB, PIK3CD, PIK3R2, PIK3R3, PIK3R1).
PIK3CA group activates Phosphatidylinositol-3,4,5-trisphosphate.
PIK3CA group indirectly activates RAF1.
Phosphatidylinositol-3,4,5-trisphosphate activates AKT2/AKT3/AKT1 and PRKCZ.
PRKCZ indirectly activates ADCY5.
AKT2/AKT3/AKT1 activates NOS3 by phosphorylation.
NOS3 activates Nitric oxide.
Nitric oxide indirectly induces expression of MMP1, MMP9, MMP2 and MMP13.
Nitric oxide inhibits SMAD2.
SMAD2 induces expression of ACTA2 and COL1A2 group (COL1A2, COL1A1, COL3A1, COL4A2, COL4A1, COL4A4, COL4A3, COL4A5).
RAF1 activates MAP2K1/MAP2K2 by phosphorylation.
MAP2K1/MAP2K2 activates MAPK3/MAPK1 by phosphorylation.
MAPK3/MAPK1 indirectly induces expression of VEGFA group, MMP2/MMP9 and NOS1.
GNAS/119055349 [GNAS] activates ADCY5.
GNAS/119055349 [GNAS] binds GNB1 group.
GNAI2/GNAI1/GNAI3 binds GNB1 group.
MMP2 activates EDN1.
EDN1 activates EDNRB.
EDNRB binds GNAO1 and GNAI2/GNAI1/GNAI3.
MMP9 activates EDN1.
NOS1 activates Nitric oxide.
NOS2 activates Nitric oxide.
TGFB1 activates the complex of TGFBR1 + TGFBR2.
The complex of TGFBR1 + TGFBR2 activates SMAD2.
INSL3 activates RXFP2.
RXFP2 binds GNAO1 and GNAS/119055349 [GNAS].
GNAO1 inhibits ADCY1 group (ADCY1, ADCY2, ADCY3, ADCY4, ADCY5, ADCY6, ADCY7, ADCY8, ADCY9).
ADCY1 group activates 3',5'-Cyclic AMP.
GNAS/119055349 [GNAS] activates ADCY1 group.
GNB1 group activates PLCB3 group (PLCB3, PLCB4, PLCB1, PLCB2).
PLCB3 group indirectly activates PRKCA.
PRKCA indirectly activates NFKBIA.
PRKCA activates MAP2K4/MAP2K7/119061575 [MAP2K4] and HRAS/KRAS/NRAS.
HRAS/KRAS/NRAS activates RAF1.
MAPK3/MAPK1 activates JUN/FOS.
MAP2K4/MAP2K7/119061575 [MAP2K4] activates MAPK14 group (MAPK14, MAPK13, MAPK12, MAPK11) and MAPK9/MAPK8/MAPK10 by phosphorylation.
MAPK9/MAPK8/MAPK10 activates JUN/FOS by phosphorylation.
MAPK14 group activates JUN/FOS by phosphorylation.
PIK3CA group activates SRC.
SRC activates SHC1 group (SHC1, SHC2, SHC3, SHC4).
SHC1 group activates SOS1/SOS2.
SOS1/SOS2 activates HRAS/KRAS/NRAS.
GNAI2/GNAI1/GNAI3 inhibits ADCY1 group.
EGFR activates GRB2.
GRB2 activates SHC1 group.
INSL5 activates RXFP4.
RXFP4 binds GNAO1, GNAI2/GNAI1/GNAI3 and GNA15.
GNA15 activates PLCB3 group.
PLCB3 group activates D-myo-Inositol 1,4,5-trisphosphate and Diacylglycerol.

[Genes]
PIK3CA (119043036): phosphatidylinositol 4,5-bisphosphate 3-kinase catalytic subunit alpha isoform [K00922; EC 2.7.1.153]
PIK3CB (119044861): phosphatidylinositol 4,5-bisphosphate 3-kinase catalytic subunit beta isoform isoform X1 [K00922; EC 2.7.1.153]
PIK3CD (119064089): phosphatidylinositol 4,5-bisphosphate 3-kinase catalytic subunit delta isoform isoform X1 [K00922; EC 2.7.1.153]
MMP1 (119054054): interstitial collagenase [K01388; EC 3.4.24.7]
MMP2 (119046441): 72 kDa type IV collagenase [K01398; EC 3.4.24.24]
MMP9 (119063184): matrix metalloproteinase-9 [K01403; EC 3.4.24.35]
NFKB1 (119057921): nuclear factor NF-kappa-B p105 subunit isoform X1 [K02580]
PIK3R2 (119046830): phosphatidylinositol 3-kinase regulatory subunit beta [K02649]
PIK3R3 (119052227): phosphatidylinositol 3-kinase regulatory subunit gamma isoform X1 [K02649]
PIK3R1 (119053288): phosphatidylinositol 3-kinase regulatory subunit alpha isoform X1 [K02649]
PRKCA (119036326): protein kinase C alpha type [K02677; EC 2.7.11.13]
HRAS (119062206): GTPase HRas isoform X1 [K02833]
SOS1 (119052051): son of sevenless homolog 1 isoform X1 [K03099]
SOS2 (119056966): son of sevenless homolog 2 isoform X1 [K03099]
EDNRB (119055905): endothelin receptor type B [K04198]
RXFP1 (119034634): relaxin receptor 1 [K04306]
RXFP2 (119037407): relaxin receptor 2 [K04307]
PRKACA (119049690): cAMP-dependent protein kinase catalytic subunit alpha [K04345; EC 2.7.11.11]
PRKACB (119062886): cAMP-dependent protein kinase catalytic subunit beta isoform X1 [K04345; EC 2.7.11.11]
GNG12 (119049326): guanine nucleotide-binding protein G(I)/G(S)/G(O) subunit gamma-12 [K04347]
119049544: putative guanine nucleotide-binding protein G(I)/G(S)/G(O) subunit gamma-14 [K04347]
119049645: putative guanine nucleotide-binding protein G(I)/G(S)/G(O) subunit gamma-14 [K04347]
GNG14 (119049646): putative guanine nucleotide-binding protein G(I)/G(S)/G(O) subunit gamma-14 isoform X1 [K04347]
EGFR (119057339): epidermal growth factor receptor isoform X1 [K04361; EC 2.7.10.1]
GRB2 (119058521): growth factor receptor-bound protein 2 [K04364]
RAF1 (119044815): RAF proto-oncogene serine/threonine-protein kinase [K04366; EC 2.7.11.1]
MAP2K1 (119057101): dual specificity mitogen-activated protein kinase kinase 1 [K04368; EC 2.7.12.2]
MAP2K2 (119063754): dual specificity mitogen-activated protein kinase kinase 2 [K04369; EC 2.7.12.2]
MAPK3 (119040930): mitogen-activated protein kinase 3 [K04371; EC 2.7.11.24]
MAPK1 (119059157): mitogen-activated protein kinase 1 [K04371; EC 2.7.11.24]
119045974: activating transcription factor of chaperone-like [K04374]
ATF4 (119060217): cyclic AMP-dependent transcription factor ATF-4 [K04374]
FOS (119049259): protein c-Fos [K04379]
TGFBR2 (119039725): TGF-beta receptor type-2 isoform X1 [K04388; EC 2.7.11.30]
MAP2K4 (119057169): dual specificity mitogen-activated protein kinase kinase 4 isoform X1 [K04430; EC 2.7.12.2]
119061575: LOW QUALITY PROTEIN: dual specificity mitogen-activated protein kinase kinase 4-like [K04430; EC 2.7.12.2]
MAP2K7 (119059334): dual specificity mitogen-activated protein kinase kinase 7 isoform X1 [K04431; EC 2.7.12.2]
ARRB1 (119038948): beta-arrestin-1 isoform X1 [K04439]
ARRB2 (119043197): beta-arrestin-2 isoform X1 [K04439]
MAPK9 (119042614): mitogen-activated protein kinase 9 isoform X1 [K04440; EC 2.7.11.24]
MAPK8 (119046845): mitogen-activated protein kinase 8 isoform X1 [K04440; EC 2.7.11.24]
MAPK10 (119062834): mitogen-activated protein kinase 10 isoform X2 [K04440; EC 2.7.11.24]
MAPK14 (119050071): mitogen-activated protein kinase 14 isoform X1 [K04441; EC 2.7.11.24]
MAPK13 (119050081): mitogen-activated protein kinase 13 isoform X2 [K04441; EC 2.7.11.24]
MAPK12 (119060490): mitogen-activated protein kinase 12 [K04441; EC 2.7.11.24]
MAPK11 (119060539): mitogen-activated protein kinase 11 isoform X1 [K04441; EC 2.7.11.24]
JUN (119051654): transcription factor Jun [K04448]
ATF2 (119057201): cyclic AMP-dependent transcription factor ATF-2 isoform X1 [K04450]
AKT2 (119040479): RAC-beta serine/threonine-protein kinase [K04456; EC 2.7.11.1]
AKT3 (119053408): RAC-gamma serine/threonine-protein kinase [K04456; EC 2.7.11.1]
AKT1 (119063115): RAC-alpha serine/threonine-protein kinase [K04456; EC 2.7.11.1]
SMAD2 (119063624): mothers against decapentaplegic homolog 2 [K04500]
GNAO1 (119046437): guanine nucleotide-binding protein G(o) subunit alpha isoform X1 [K04534]
GNB1 (119050543): guanine nucleotide-binding protein G(I)/G(S)/G(T) subunit beta-1 [K04536]
GNB2 (119041561): guanine nucleotide-binding protein G(I)/G(S)/G(T) subunit beta-2 [K04537]
GNB4 (119042999): guanine nucleotide-binding protein subunit beta-4 [K04538]
GNB5 (119047600): guanine nucleotide-binding protein subunit beta-5 isoform X1 [K04539]
GNG3 (119045494): guanine nucleotide-binding protein G(I)/G(S)/G(O) subunit gamma-3 [K04540]
GNG4 (119044222): guanine nucleotide-binding protein G(I)/G(S)/G(O) subunit gamma-4 [K04541]
119043168: guanine nucleotide-binding protein G(I)/G(S)/G(O) subunit gamma-5 [K04542]
GNG5 (119062889): guanine nucleotide-binding protein G(I)/G(S)/G(O) subunit gamma-5 [K04542]
GNG7 (119063727): guanine nucleotide-binding protein G(I)/G(S)/G(O) subunit gamma-7 [K04543]
GNG8 (119056651): guanine nucleotide-binding protein G(I)/G(S)/G(O) subunit gamma-8 [K04544]
GNG10 (119054673): guanine nucleotide-binding protein G(I)/G(S)/G(O) subunit gamma-10 [K04545]
128628321: guanine nucleotide-binding protein G(I)/G(S)/G(O) subunit gamma-10 [K04545]
GNG11 (119047352): guanine nucleotide-binding protein G(I)/G(S)/G(O) subunit gamma-11 [K04546]
GNG13 (119058263): guanine nucleotide-binding protein G(I)/G(S)/G(O) subunit gamma-13 isoform X2 [K04547]
GNGT1 (119047351): guanine nucleotide-binding protein G(T) subunit gamma-T1 [K04548]
GNGT2 (119052611): guanine nucleotide-binding protein G(I)/G(S)/G(O) subunit gamma-T2 [K04549]
GNAI2 (119036589): guanine nucleotide-binding protein G(i) subunit alpha-2 [K04630]
GNAI1 (119040343): guanine nucleotide-binding protein G(i) subunit alpha-1 [K04630]
GNAI3 (119054511): guanine nucleotide-binding protein G(i) subunit alpha-3 isoform X1 [K04630]
GNAS (119055313): guanine nucleotide-binding protein G(s) subunit alpha isoforms XLas isoform X1 [K04632]
119055349: neuroendocrine secretory protein 55-like [K04632]
GNA15 (119063752): guanine nucleotide-binding protein subunit alpha-15 [K04637]
TGFBR1 (119045935): LOW QUALITY PROTEIN: TGF-beta receptor type-1 [K04674; EC 2.7.11.30]
NFKBIA (119062929): NF-kappa-B inhibitor alpha [K04734]
RELA (119050282): transcription factor p65 [K04735]
VEGFA (119055590): vascular endothelial growth factor A [K05448]
VEGFC (119050320): vascular endothelial growth factor C isoform X1 [K05449]
VEGFD (119058362): vascular endothelial growth factor D isoform X1 [K05449]
SRC (119063248): proto-oncogene tyrosine-protein kinase Src [K05704; EC 2.7.10.2]
PLCB3 (119045446): 1-phosphatidylinositol 4,5-bisphosphate phosphodiesterase beta-3 isoform X1 [K05858; EC 3.1.4.11]
PLCB4 (119057279): 1-phosphatidylinositol 4,5-bisphosphate phosphodiesterase beta-4 isoform X1 [K05858; EC 3.1.4.11]
PLCB1 (119057282): 1-phosphatidylinositol 4,5-bisphosphate phosphodiesterase beta-1 isoform X1 [K05858; EC 3.1.4.11]
PLCB2 (119061296): 1-phosphatidylinositol 4,5-bisphosphate phosphodiesterase beta-2 [K05858; EC 3.1.4.11]
CREB1 (119064343): cyclic AMP-responsive element-binding protein 1 isoform X1 [K05870]
COL1A2 (119047354): collagen alpha-2(I) chain [K06236]
COL1A1 (119052647): collagen alpha-1(I) chain [K06236]
COL4A2 (119034569): collagen alpha-2(IV) chain [K06237]
COL4A1 (119034570): collagen alpha-1(IV) chain [K06237]
COL4A4 (119044741): collagen alpha-4(IV) chain [K06237]
COL4A3 (119044742): collagen alpha-3(IV) chain [K06237]
COL4A5 (119065191): collagen alpha-5(IV) chain [K06237]
SHC1 (119061761): SHC-transforming protein 1 isoform X1 [K06279]
GNB3 (119060292): guanine nucleotide-binding protein G(I)/G(S)/G(T) subunit beta-3 [K07825]
GNG2 (119056979): guanine nucleotide-binding protein G(I)/G(S)/G(O) subunit gamma-2 [K07826]
KRAS (119048987): GTPase KRas isoform X1 [K07827]
NRAS (119041711): GTPase NRas [K07828]
MMP13 (119046925): matrix metalloproteinase-13 (collagenase 3) [K07994; EC 3.4.24.-]
ADCY1 (119057313): adenylate cyclase type 1 isoform X2 [K08041; EC 4.6.1.1]
ADCY2 (119049317): adenylate cyclase type 2 isoform X1 [K08042; EC 4.6.1.1]
ADCY3 (119050413): adenylate cyclase type 3 isoform X1 [K08043; EC 4.6.1.1]
ADCY4 (119037286): adenylate cyclase type 4 [K08044; EC 4.6.1.1]
ADCY5 (119039523): adenylate cyclase type 5 isoform X1 [K08045; EC 4.6.1.1]
ADCY6 (119042160): adenylate cyclase type 6 [K08046; EC 4.6.1.1]
ADCY7 (119046468): adenylate cyclase type 7 isoform X2 [K08047; EC 4.6.1.1]
ADCY8 (119064806): adenylate cyclase type 8 isoform X3 [K08048; EC 4.6.1.1]
ADCY9 (119056281): adenylate cyclase type 9 [K08049; EC 4.6.1.1]
RXFP4 (119039798): LOW QUALITY PROTEIN: relaxin-3 receptor 2 [K08398]
CREB5 (119035286): cyclic AMP-responsive element-binding protein 5 isoform X2 [K09047]
CREB3 (119048742): cyclic AMP-responsive element-binding protein 3 isoform X1 [K09048]
CREB3L4 (119061780): cyclic AMP-responsive element-binding protein 3-like protein 4 isoform X1 [K09048]
CREB3L3 (119063765): cyclic AMP-responsive element-binding protein 3-like protein 3 isoform X1 [K09048]
CREB3L1 (119064485): cyclic AMP-responsive element-binding protein 3-like protein 1 isoform X1 [K09048]
CREB3L2 (119065205): cyclic AMP-responsive element-binding protein 3-like protein 2 [K09048]
ATF6B (119053748): cyclic AMP-dependent transcription factor ATF-6 beta isoform X1 [K09049]
ACTA2 (119057748): actin, aortic smooth muscle [K12313]
NOS1 (119057483): nitric oxide synthase, brain [K13240; EC 1.14.13.39]
NOS2 (119062015): LOW QUALITY PROTEIN: nitric oxide synthase, inducible [K13241; EC 1.14.13.39]
NOS3 (119039263): nitric oxide synthase, endothelial [K13242; EC 1.14.13.39]
TGFB1 (119058462): transforming growth factor beta-1 proprotein [K13375]
EDN1 (119054876): endothelin-1 [K16366]
VEGFB (119045456): vascular endothelial growth factor B isoform X3 [K16858]
SHC2 (119044619): SHC-transforming protein 2 [K17447]
SHC3 (119040940): SHC-transforming protein 3 [K17448]
SHC4 (119057612): SHC-transforming protein 4 isoform X1 [K17449]
PRKCZ (119050546): protein kinase C zeta type isoform X2 [K18952; EC 2.7.11.13]
COL3A1 (119062110): collagen alpha-1(III) chain [K19720]
INSL3 (119046820): insulin-like 3 [K21999]
INSL5 (119063527): insulin-like 5 [K22001]
